One subsystem of EMBL GEMs Jannaschia rubra CECT 5088, a genome-scale metabolic model of Jannaschia rubra CECT 5088: 4 reactions and 3 genes.
The model file names no subsystems; reactions are grouped by the subsystem or pathway that their identifiers have in BiGG, VMH, KEGG or MetaCyc, so a group may be only a fragment of its pathway.

- Dihydroxyacetone phosphate -> Methylglyoxal + Phosphate in the cytosol. Methylglyoxal synthase (EC 4.2.3.3), spontaneous (no gene).
- H+ + Methylglyoxal + NADPH -> Acetol + NADP+ in the cytosol. Aldose reductase (methylglyoxal) (EC 1.1.1.-), encoded by WP_055682559.1.
- Reduced glutathione + Methylglyoxal -> (R)-S-Lactoylglutathione in the cytosol. Lactoylglutathione lyase (EC 4.4.1.5), encoded by WP_055681094.1.
- H2O + (R)-S-Lactoylglutathione -> Reduced glutathione + H+ + D-Lactate in the cytosol. Hydroxyacylglutathione hydrolase (EC 3.1.2.6), encoded by WP_055681634.1.

Subsystem: Methylglyoxal Metabolism